Organism: Flagellimonas maritima. Proteins placed by automatic annotation (unreviewed entries).

Sub-pathway: 5-aminolevulinate from L-glutamyl-tRNA(Glu)
Step 1 of 2: glutamyl-tRNA reductase (EC 1.2.1.70). Genes: hemA (HME9304_01667, A0A2Z4LSV1)
  (S)-4-amino-5-oxopentanoate + tRNA(Glu) + NADP(+) = L-glutamyl-tRNA(Glu) + NADPH + H(+) [RHEA:12344]
Step 2 of 2: glutamate-1-semialdehyde 2,1-aminomutase (EC 5.4.3.8). Genes: hemL (HME9304_00928, A0A2Z4LQC2)
  (S)-4-amino-5-oxopentanoate = 5-aminolevulinate [RHEA:14265]

Sub-pathway: coproporphyrinogen-III from 5-aminolevulinate
Step 1 of 4: porphobilinogen synthase (EC 4.2.1.24). Genes: hemB (HME9304_01658, A0A2Z4LRY4)
  2 5-aminolevulinate = porphobilinogen + 2 H2O + H(+) [RHEA:24064]
Step 4 of 4: uroporphyrinogen decarboxylase (EC 4.1.1.37). Genes: hemE (HME9304_01664, A0A2Z4LRX7)
  uroporphyrinogen III + 4 H(+) = coproporphyrinogen III + 4 CO2 [RHEA:19865]

Sub-pathway: protoporphyrinogen-IX from coproporphyrinogen-III (AdoMet route)
Step 1 of 1: coproporphyrinogen dehydrogenase (EC 1.3.98.3). Genes: HME9304_02044 (A0A2Z4LTA7)
  coproporphyrinogen III + 2 S-adenosyl-L-methionine = protoporphyrinogen IX + 2 5'-deoxyadenosine + 2 L-methionine + 2 CO2 [RHEA:15425]

Sub-pathway: protoporphyrin-IX from protoporphyrinogen-IX
Step 1 of 1. Genes: HME9304_01685 (A0A2Z4LSC7)
  protoporphyrinogen IX + 3 A = protoporphyrin IX + 3 AH2 [RHEA:62000]

Pathway: protoporphyrin-IX biosynthesis (porphyrin-containing compound metabolism) in Flagellimonas maritima.
